EMBL GEMs Rouxiella chamberiensis 130333: Lysine metabolism
Organism: Rouxiella chamberiensis 130333
8 reactions and 7 genes.
The model file names no subsystems; reactions are grouped by the subsystem or pathway that their identifiers have in BiGG, VMH, KEGG or MetaCyc, so a group may be only a fragment of its pathway.

1. D Lysine2 oxoglutarate aminotransferase
   2-Oxoglutarate + D-Lysine <=> D-Glutamate + 6-Amino-2-oxohexanoate  (cytosol)
   Genes: WP_045048275.1

2. D Lysinepyruvate aminotransferase
   Pyruvate + D-Lysine <=> D-Alanine + 6-Amino-2-oxohexanoate  (cytosol)
   Genes: WP_045048275.1

3. Lysine oxygenase, EC 1.13.12.2
   L-Lysine + O2 => CO2 + H+ + H2O + 5-Aminopentanamide  (cytosol)

4. APENTAMAH, EC 3.5.1.30
   H2O + 5-Aminopentanamide => 5-Aminopentanoate + Ammonia  (cytosol)
   Genes: WP_045046140.1

5. 5-aminopentanoate:2-oxoglutarate aminotransferase, EC 2.6.1.48
   2-Oxoglutarate + 5-Aminopentanoate <=> L-Glutamate + 5-Oxopentanoate  (cytosol)
   Genes: WP_045047972.1

6. Glutarate-semialdehyde:NAD+ oxidoreductase, EC 1.2.1.20
   H2O + NAD+ + 5-Oxopentanoate => 2 H+ + NADH + Glutarate  (cytosol)
   Genes: WP_045046134.1 or WP_045047982.1 or WP_072045036.1

7. Glutaryl-CoA synthetase, EC 6.2.1.6
   ATP + CoA + Glutarate => ADP + Phosphate + Glutaryl-CoA  (cytosol)
   Genes: WP_045046203.1

8. Glutaryl-CoA dehydrogenase (citosol), EC 1.3.99.7
   FAD + H+ + Glutaryl-CoA => Crotonoyl-CoA + CO2 + FADH2  (cytosol)

Genes: WP_045046140.1, WP_045047972.1, WP_045048275.1, WP_045046203.1, WP_045046134.1, WP_045047982.1, WP_072045036.1